Pathway: Dioxin degradation - Pseudoxanthomonas mexicana
KEGG pathway pmex00621
Organism: Pseudoxanthomonas mexicana (Prokaryotes > Bacteria > other Gammaproteobacteria > Pseudoxanthomonas)
Genes are placed on KEGG's reference pathway by orthology. The organism may not use every step.
Class: Metabolism > Xenobiotics biodegradation and metabolism

Dioxins and dioxin-like compounds, including PCDDs, PCDFs and PCBs, are persistent organic pollutants (POPs) that are resistant to environmental degradation. However, POPs can be degraded by certain microorganisms with acquisition of a novel set of enzymes, such as biphenyl degradation by Paraburkholderia xenovorans LB400 involving four novel enzymes encoded in operon-like structures. DDT, another POP, and carbazol are also known to be degraded in similar pathways.

## Reactions
2-Hydroxy-2,4-pentadienoate => 4-Hydroxy-2-oxopentanoate. 2-Hydroxy-2,4-pentadienoate + H2O <=> 4-Hydroxy-2-oxopentanoate (R02601, EC 4.2.1.80). Catalysed by 2-keto-4-pentenoate hydratase: H4W19_15855.
2-Hydroxymuconate <=> gamma-Oxalocrotonate (R03966, EC 5.3.2.6). Catalysed by 4-oxalocrotonate tautomerase: H4W19_04560.
